A KEGG organism pathway
Organism: Snodgrassella alvi (Prokaryotes > Bacteria > Betaproteobacteria > Snodgrassella)
Projected from a reference pathway through KEGG orthologs, so not all of it need apply to this organism.
Only part of this genome's gene assignments is listed here.

Genes:
SALWKB2_0682: Polyribonucleotide nucleotidyltransferase [K00962; EC 2.7.7.8]
SALWKB2_0235: Crossover junction endodeoxyribonuclease RuvC [K01159; EC 3.1.21.10]
SALWKB2_1077: Replicative DNA helicase [K02314; EC 5.6.2.3]
SALWKB2_1476: DNA primase [K02316; EC 2.7.7.101]
SALWKB2_1084: DNA polymerase I [K02335; EC 2.7.7.7]
SALWKB2_1833: DNA polymerase III alpha subunit [K02337; EC 2.7.7.7]
SALWKB2_1989: DNA polymerase III beta subunit [K02338; EC 2.7.7.7]
SALWKB2_1429: DNA polymerase III chi subunit [K02339; EC 2.7.7.7]
SALWKB2_1099: DNA polymerase III delta subunit [K02340; EC 2.7.7.7]
SALWKB2_0459: DNA polymerase III delta prime subunit [K02341; EC 2.7.7.7]
SALWKB2_0266: DNA polymerase III epsilon subunit [K02342; EC 2.7.7.7]
SALWKB2_0669: DNA polymerase III epsilon subunit [K02342; EC 2.7.7.7]
SALWKB2_1738: DNA polymerase III epsilon subunit [K02342; EC 2.7.7.7]
SALWKB2_0819: DNA polymerase III subunits gamma and tau [K02343; EC 2.7.7.7]
SALWKB2_0814: Primosomal replication protein N [K02686]
SALWKB2_1649: Single-stranded DNA-binding protein [K03111]
SALWKB2_1230: Holliday junction DNA helicase RuvB [K03551; EC 5.6.2.4]
SALWKB2_0873: Exodeoxyribonuclease V alpha chain [K03581; EC 3.1.11.5]
SALWKB2_0348: Exodeoxyribonuclease V beta chain [K03582; EC 3.1.11.5]
SALWKB2_0349: Exodeoxyribonuclease V gamma chain [K03583; EC 3.1.11.5]
SALWKB2_2088: ATP-dependent DNA helicase RecQ [K03654; EC 5.6.2.4]
SALWKB2_0764: ATP-dependent DNA helicase RecG [K03655; EC 5.6.2.4]
SALWKB2_2285: ATP-dependent DNA helicase UvrD/PcrA [K03657; EC 5.6.2.4]
SALWKB2_2107: Helicase PriA essential for oriC/DnaA-independent DNA replication [K04066; EC 5.6.2.4]

Name of this pathway: Homologous recombination - Snodgrassella alvi
KEGG pathway salv03440
Class: Genetic Information Processing > Replication and repair

Homologous recombination (HR) is essential for the accurate repair of DNA double-strand breaks (DSBs), potentially lethal lesions. HR takes place in the late S-G2 phase of the cell cycle and involves the generation of a single-stranded region of DNA, followed by strand invasion, formation of a Holliday junction, DNA synthesis using the intact strand as a template, branch migration and resolution. It is investigated that RecA/Rad51 family proteins play a central role. The breast cancer susceptibility protein Brca2 and the RecQ helicase BLM (Bloom syndrome mutated) are tumor suppressors that maintain genome integrity, at least in part, through HR.
